Organism: Bordetella ansorpii. Proteins placed by automatic annotation (unreviewed entries).

Sub-pathway: (R)-lactate from methylglyoxal
Step 1 of 2: lactoylglutathione lyase (EC 4.4.1.5). Genes: gloA (SAMEA3906486_00614, A0A157S630)
  (R)-S-lactoylglutathione = methylglyoxal + glutathione [RHEA:19069]
Step 2 of 2: hydroxyacylglutathione hydrolase (EC 3.1.2.6). Genes: gloB (SAMEA3906486_04553, A0A157SSG1)
  an S-(2-hydroxyacyl)glutathione + H2O = a 2-hydroxy carboxylate + glutathione + H(+) [RHEA:21864]

Pathway: methylglyoxal degradation (secondary metabolite metabolism) in Bordetella ansorpii.
